Organism: Pyrinomonas methylaliphatogenes. Proteins placed by automatic annotation (unreviewed entries).

Sub-pathway: D-glyceraldehyde 3-phosphate and acetaldehyde from 2-deoxy-alpha-D-ribose 1-phosphate
Step 2 of 2: deoxyribose-phosphate aldolase (EC 4.1.2.4). Genes: deoC (PYK22_02689, A0A0B6X009)
  2-deoxy-D-ribose 5-phosphate = D-glyceraldehyde 3-phosphate + acetaldehyde [RHEA:12821]

Pathway: 2-deoxy-D-ribose 1-phosphate degradation (carbohydrate degradation) in Pyrinomonas methylaliphatogenes.
